A KEGG organism pathway
Organism: Clostridium thermosuccinogenes (Prokaryotes > Bacteria > Clostridia > Clostridium)
Projected from a reference pathway through KEGG orthologs, so not all of it need apply to this organism.

## Reaction sequence 1
Step 1: Acetyl-CoA <=> Acetyl phosphate. Acetyl-CoA + Orthophosphate <=> CoA + Acetyl phosphate (R00230, EC 2.3.1.8). Catalysed by phosphate acetyltransferase: CDO33_05635.
Step 2: Acetyl phosphate <=> Acetate. ATP + Acetate <=> ADP + Acetyl phosphate (R00315, EC 2.7.2.1). Catalysed by acetate kinase: CDO33_05640.

## Reaction sequence 2 (genes listed for only part of it)
Step 1: CO2 => CO. CO + H2O + 2 Oxidized ferredoxin <=> CO2 + 2 Reduced ferredoxin + 2 H+ (R07157, EC 1.2.7.4). Catalysed by anaerobic carbon-monoxide dehydrogenase catalytic subunit: cooS (CDO33_08275).
Step 2: From the substrate of step 1: CO2 => Formate. Reaction R00134 or R12754. No gene is listed for this step.
Step 3: Formate + Tetrahydrofolate => 10-Formyltetrahydrofolate. Tetrahydrofolate + Formate + ATP <=> ADP + Orthophosphate + 10-Formyltetrahydrofolate (R00943, EC 6.3.4.3). Catalysed by formate--tetrahydrofolate ligase: CDO33_18960.
Step 4: 10-Formyltetrahydrofolate => 5,10-Methenyltetrahydrofolate. 5,10-Methenyltetrahydrofolate + H2O <=> 10-Formyltetrahydrofolate + H+ (R01655, EC 3.5.4.9). Catalysed by methylenetetrahydrofolate dehydrogenase (NADP+) / methenyltetrahydrofolate cyclohydrolase: CDO33_18950; methenyltetrahydrofolate cyclohydrolase: CDO33_18955.
Step 5: 5,10-Methenyltetrahydrofolate => 5,10-Methylenetetrahydrofolate. 5,10-Methylenetetrahydrofolate + NADP+ <=> 5,10-Methenyltetrahydrofolate + NADPH (R01220, EC 1.5.1.5). Catalysed by methylenetetrahydrofolate dehydrogenase (NADP+) / methenyltetrahydrofolate cyclohydrolase: CDO33_18950.
Step 6: 5,10-Methylenetetrahydrofolate => 5-Methyltetrahydrofolate. 5-Methyltetrahydrofolate + NAD+ <=> 5,10-Methylenetetrahydrofolate + NADH + H+ (R07168, EC 1.5.1.54). Catalysed by methylenetetrahydrofolate reductase (NADH): CDO33_11085, metF (CDO33_15285).
Step 7: CO + 5-Methyltetrahydrofolate => Tetrahydrofolate + Acetyl-CoA. Reaction R02289 then R08433 or R10243. No gene is listed for this step.

## Further reactions
  Fumarate <=> (S)-Malate. (S)-Malate <=> Fumarate + H2O (R01082, EC 4.2.1.2). Catalysed by fumarate hydratase subunit alpha: CDO33_10920; fumarate hydratase subunit beta: CDO33_10915; fumarate hydratase, class II: fumC (CDO33_09905).
  Acetyl-CoA => Pyruvate. 2 Reduced ferredoxin + Acetyl-CoA + CO2 + 2 H+ <=> 2 Oxidized ferredoxin + Pyruvate + CoA (R01196, EC 1.2.7.1, 1.2.7.11). Catalysed by 2-oxoglutarate/2-oxoacid ferredoxin oxidoreductase subunit alpha: CDO33_09245; 2-oxoglutarate/2-oxoacid ferredoxin oxidoreductase subunit beta: CDO33_09240; pyruvate-ferredoxin/flavodoxin oxidoreductase: nifJ (CDO33_05250), nifJ (CDO33_11060).
  Acetyl-CoA => Pyruvate. Pyruvate + CoA + Oxidized flavodoxin <=> Acetyl-CoA + CO2 + Reduced flavodoxin (R10866, EC 1.2.8.1). Catalysed by pyruvate-ferredoxin/flavodoxin oxidoreductase: nifJ.
  Pyruvate => Phosphoenolpyruvate. ATP + Pyruvate + Orthophosphate <=> AMP + Phosphoenolpyruvate + Diphosphate (R00206, EC 2.7.9.1). Catalysed by pyruvate, orthophosphate dikinase: CDO33_05515.
  Succinyl-CoA => 2-Oxoglutarate. 2 Reduced ferredoxin + Succinyl-CoA + CO2 + 2 H+ <=> 2 Oxidized ferredoxin + 2-Oxoglutarate + CoA (R01197, EC 1.2.7.11, 1.2.7.3). Catalysed by 2-oxoglutarate/2-oxoacid ferredoxin oxidoreductase subunit alpha: CDO33_09245; 2-oxoglutarate/2-oxoacid ferredoxin oxidoreductase subunit beta: CDO33_09240; 2-oxoglutarate ferredoxin oxidoreductase subunit delta: CDO33_09250; 2-oxoglutarate ferredoxin oxidoreductase subunit gamma: CDO33_09235.
  2-Oxoglutarate => Isocitrate. Isocitrate + NADP+ <=> 2-Oxoglutarate + CO2 + NADPH + H+ (R00267, EC 1.1.1.42). Catalysed by isocitrate dehydrogenase: CDO33_04310.
  Isocitrate => cis-Aconitate. Isocitrate <=> cis-Aconitate + H2O (R01900, EC 4.2.1.3). Catalysed by aconitate hydratase: CDO33_16285.
  cis-Aconitate => Citrate. Citrate <=> cis-Aconitate + H2O (R01325, EC 4.2.1.3). Catalysed by aconitate hydratase: CDO33_16285.
  Acetate => Acetyl-CoA. ATP + Acetate + CoA <=> AMP + Diphosphate + Acetyl-CoA (R00235, EC 6.2.1.1). Catalysed by acetyl-CoA synthetase: CDO33_04875.

This pathway is Carbon fixation pathways in prokaryotes - Clostridium thermosuccinogenes.
KEGG pathway cthd00720
Class: Metabolism > Energy metabolism

Carbon fixation is an important pathway for autotrophs living in various environments. Plants and cyanobacteria fix CO2 as organic compounds using solar energy mainly by the reductive pentose phosphate cycle (also called Calvin cycle, Calvin-Benson cycle, or Calvin-Benson-Bassham cycle). There are, at least, five additional carbon fixation pathways known to exist in autotrophic bacteria and archaea, which differ in reducing compounds, energy source, and oxygen sensitivity of enzymes. (i) The reductive citric acid cycle (Arnon-Buchanan cycle) is found in microaerophiles and anaerobes, such as green sulfur bacteria. In one complete turn of this cycle, four molecules of CO2 are fixed by the enzymes that are sensitive to oxygen, resulting in the production of one molecule of oxaloacetate, which is itself an intermediate of the cycle. (ii) The reductive acetyl-CoA pathway (Wood-Ljungdahl pathway) is found in strictly anaerobic bacteria and archaea (Proteobacteria, Planctomycetes, Spirochaetes, and Euryarchaeota), some of which are methane-forming. A bifunctional enzyme, carbon monoxide dehydrogenase/acetyl-CoA synthase, catalyzes the reactions from CO2 to CO and from CO2 to a methyl group, and then to generate acetyl-CoA. (iii) The 3-hydroxypropionate bicycle is found in some green non-sulphur bacteria of the family Chloroflexaceae. In one complete turn of this bicycle, three molecules of bicarbonate are converted into one molecule of pyruvate. In addition, this bicycle provides the secondary benefit of useful intermediates for biosynthesis: acetyl-CoA, glyoxylate, and succinyl-CoA. (iv) The hydroxypropionate-hydroxybutyrate cycle is found in aerobic Crenarchaeota, Acidianus, Metallosphaera, and Sulfolobales. Some of the intermediates and the carboxylation reactions are the same as in the 3-hydroxypropionate bicycle. One complete turn of this cycle generates two molecules of acetyl-CoA, one of which is reutilized in the the cycle and the other is removed for cell material biosynthesis. (v) The dicarboxylate-hydroxybutyrate cycle was named after its intermediates: succinate (a kind of dicarboxylate) and hydroxybutyrate. This cycle has been found only in Ignicoccus hospitals, a strictly anaerobic hyperthermophilic archaea. Recent genome study suggests that this cycle may exist in Desulfurococcales (to which Ignicoccus belongs) and Thermoproteales (a taxon close to the origin of archaea). The first half of the cycle, from acetyl-CoA to succinate-CoA, corresponds to the reductive citric acid cycle and the latter half of the cycle, from succinate-CoA to two molecules of acetyl-CoA, corresponds to the hydroxypropionate-hydroxybutyrate cycle.

## Modules complete in this genome
  Phosphate acetyltransferase-acetate kinase pathway, acetyl-CoA => acetate (M00579)
